Pathway: Cornified envelope formation - Pontibacter sp. SGAir0037
KEGG pathway pont04382
Organism: Pontibacter sp. SGAir0037 (Prokaryotes > Bacteria > Bacteroidota > Pontibacter)
Genes are placed on KEGG's reference pathway by orthology. The organism may not use every step.
Only part of this genome's gene assignments is listed here.
Class: Organismal Systems > Development and regeneration

[Genes]
* C1N53_13495: glucosylceramidase [K01201; EC 3.2.1.45]
* C1N53_13500: glucosylceramidase [K01201; EC 3.2.1.45]
* hutH (C1N53_10395): histidine ammonia-lyase [K01745; EC 4.3.1.3]
